1,6-anhydro-N-acetylmuramate degradation in Methylobacterium phyllostachyos

Class: Amino-sugar metabolism. Proteins placed by automatic annotation (unreviewed entries).

Member: anhydro-N-acetylmuramic acid kinase (EC 2.7.1.170). Genes: anmK (SAMN05216360_106285, A0A1G9ZJ51)
  1,6-anhydro-N-acetyl-beta-muramate + ATP + H2O = N-acetyl-D-muramate 6-phosphate + ADP + H(+) [RHEA:24952]
